A KEGG organism pathway
Organism: Mycobacterium leprae TN (Prokaryotes > Bacteria > Actinomycetota > Mycobacterium)
Projected from a reference pathway through KEGG orthologs, so not all of it need apply to this organism.
Only part of this genome's gene assignments is listed here.

Genes:
ML2331: possible secreted protein [K01448; EC 3.5.1.28]
ML2704: putative hydrolase [K01448; EC 3.5.1.28]
ppiA (ML0011): putative peptidyl-prolyl cis-trans isomerase [K03767; EC 5.2.1.8]
htrA (ML1078): possinble serine protease [K04771; EC 3.4.21.107]

The pathway described above: Cationic antimicrobial peptide (CAMP) resistance - Mycobacterium leprae TN
KEGG pathway mle01503
Class: Human Diseases > Drug resistance: antimicrobial

Cationic antimicrobial peptides (CAMPs) play an important role in host defense against microbial infection and are key components of the innate immune response. These are found among all classes of life ranging from prokaryotes to humans. In addition to the natural peptides, thousands of synthetic variants have been produced. CAMPs weaken the integrity of the bacterial inner and outer membranes and subsequently kill bacterial cells. On the other hand, bacteria have developed a number of mechanisms against CAMPs. These resistance mechanisms include decreased affinity to CAMPs by substitution of anionic cell surface constituents with cationic molecules; biosynthesis and crosslinking of cell envelope components; external trapping mechanisms that bind or neutralize the CAMPs by direct secretion of proteins, or the release of CAMPs binding molecules from the host cell surface; membrane efflux pumps; and production of peptidases.
